Lactobacillus sp. strain OTU4228 (Tjmoutinho/Lactobacillus): Naphthalene degradation
Organism: Lactobacillus sp.
7 reactions and 3 genes.
The model file names no subsystems; reactions are grouped by the subsystem or pathway that their identifiers have in BiGG, VMH, KEGG or MetaCyc, so a group may be only a fragment of its pathway.

1. rxn04723 (rxn04723_c), EC 1.2.1.-
   H2O + NAD + 3-Methylsalicylaldehyde <=> NADH + 2 H+ + 3-Methylsalicylate  (cytosol)
   Genes: 1591_._6_._peg_._774

2. (2-naphthyl)methanol:NAD+ oxidoreductase (rxn04736_c), EC 1.1.1.1
   NAD + (2-Naphthyl)methanol <=> NADH + H+ + 2-Naphthaldehyde  (cytosol)
   Genes: 1591_._6_._peg_._389 or 1591_._6_._peg_._785

3. rxn04737 (rxn04737_c), EC 1.2.1.-
   H2O + NAD + 2-Naphthaldehyde <=> NADH + 2 H+ + 2-Naphthoic acid  (cytosol)
   Genes: 1591_._6_._peg_._774

4. salicylaldehyde:NAD+ oxidoreductase (rxn02107_c), EC 1.2.1.-, 1.2.1.65
   H2O + NAD + Salicylaldehyde <=> NADH + 2 H+ + SALC  (cytosol)
   Genes: 1591_._6_._peg_._774

5. 1-hydroxymethylnaphthalene:NAD+ oxidoreductase (rxn04726_c), EC 1.1.1.1
   NAD + 1-Naphthalenemethanol <=> NADH + H+ + 1-Naphthaldehyde  (cytosol)
   Genes: 1591_._6_._peg_._389 or 1591_._6_._peg_._785

6. rxn04727 (rxn04727_c), EC 1.2.1.-
   H2O + NAD + 1-Naphthaldehyde <=> NADH + 2 H+ + 1-Naphthoic acid  (cytosol)
   Genes: 1591_._6_._peg_._774

7. rxn04744 (rxn04744_c), EC 1.2.1.-
   H2O + NAD + 4-Hydroxymethylsalicylaldehyde <=> NADH + 2 H+ + 4-Hydroxymethylsalicylate  (cytosol)
   Genes: 1591_._6_._peg_._774

Genes: 1591_._6_._peg_._774, 1591_._6_._peg_._389, 1591_._6_._peg_._785